# Valine, leucine and isoleucine degradation - Acyrthosiphon pisum (pea aphid)
KEGG pathway api00280
Organism: Acyrthosiphon pisum (pea aphid) (Eukaryotes > Animals > Insects > other Insecta)
Projected from a reference pathway through KEGG orthologs, so not all of it need apply to this organism.
Class: Metabolism > Amino acid metabolism

[Leucine degradation, leucine => acetoacetate + acetyl-CoA (module M00036, complete in this genome)]
(1) L-Leucine <=> 4-Methyl-2-oxopentanoate. L-Leucine + 2-Oxoglutarate <=> 4-Methyl-2-oxopentanoate + L-Glutamate (R01090, EC 2.6.1.42). Catalysed by branched-chain amino acid aminotransferase: Bcat (100167587).
(2) 4-Methyl-2-oxopentanoate + Enzyme N6-(lipoyl)lysine => [Dihydrolipoyllysine-residue (2-methylpropanoyl)transferase] S-(3-methylbutanoyl)dihydrolipoyllysine. 4-Methyl-2-oxopentanoate + Thiamin diphosphate <=> 3-Methyl-1-hydroxybutyl-ThPP + CO2 (R07601, EC 1.2.4.4). Catalysed by 2-oxoisovalerate dehydrogenase E1 component subunit alpha: BckdhA (100164806); 2-oxoisovalerate dehydrogenase E1 component subunit beta: BckdhB (100165320). Then: 3-Methyl-1-hydroxybutyl-ThPP + Enzyme N6-(lipoyl)lysine <=> [Dihydrolipoyllysine-residue (2-methylpropanoyl)transferase] S-(3-methylbutanoyl)dihydrolipoyllysine + Thiamin diphosphate (R07602, EC 1.2.4.4). Catalysed by 2-oxoisovalerate dehydrogenase E1 component subunit alpha: BckdhA; 2-oxoisovalerate dehydrogenase E1 component subunit beta: BckdhB.
(3) [Dihydrolipoyllysine-residue (2-methylpropanoyl)transferase] S-(3-methylbutanoyl)dihydrolipoyllysine => 3-Methylbutanoyl-CoA + Enzyme N6-(dihydrolipoyl)lysine. 3-Methylbutanoyl-CoA + Enzyme N6-(dihydrolipoyl)lysine <=> CoA + [Dihydrolipoyllysine-residue (2-methylpropanoyl)transferase] S-(3-methylbutanoyl)dihydrolipoyllysine (R04097, EC 2.3.1.168). Catalysed by 2-oxoisovalerate dehydrogenase E2 component (dihydrolipoyl transacylase): Dbct (100165054).
(4) Enzyme N6-(dihydrolipoyl)lysine => Enzyme N6-(lipoyl)lysine. Enzyme N6-(dihydrolipoyl)lysine + NAD+ <=> Enzyme N6-(lipoyl)lysine + NADH + H+ (R07618, EC 1.8.1.4). Catalysed by dihydrolipoyl dehydrogenase: 100162429.
(5) From the product of step 3: 3-Methylbutanoyl-CoA => 3-Methylcrotonyl-CoA. 3-Methylbutanoyl-CoA + FAD <=> 3-Methylcrotonyl-CoA + FADH2 (R04095, EC 1.3.8.4, 1.3.8.7). Catalysed by acyl-CoA dehydrogenase: Mcad (100159764); isovaleryl-CoA dehydrogenase: 100168762, 107882140.
(6) 3-Methylcrotonyl-CoA => 3-Methylglutaconyl-CoA. ATP + 3-Methylcrotonyl-CoA + HCO3- <=> ADP + Orthophosphate + 3-Methylglutaconyl-CoA (R04138, EC 6.4.1.4). Catalysed by 3-methylcrotonyl-CoA carboxylase alpha subunit: Mccc1 (100165961); 3-methylcrotonyl-CoA carboxylase beta subunit: Mccc2 (100168720).
(7) 3-Methylglutaconyl-CoA <=> (S)-3-Hydroxy-3-methylglutaryl-CoA. (S)-3-Hydroxy-3-methylglutaryl-CoA <=> 3-Methylglutaconyl-CoA + H2O (R02085, EC 4.2.1.18). Catalysed by methylglutaconyl-CoA hydratase: 100167287.
(8) (S)-3-Hydroxy-3-methylglutaryl-CoA => Acetoacetate. (S)-3-Hydroxy-3-methylglutaryl-CoA <=> Acetyl-CoA + Acetoacetate (R01360, EC 4.1.3.4). Catalysed by hydroxymethylglutaryl-CoA lyase: Hmgcl (100160586).

[Further reactions]
- 3-Methyl-2-oxobutanoic acid + Thiamin diphosphate => 2-Methyl-1-hydroxypropyl-ThPP. 3-Methyl-2-oxobutanoic acid + Thiamin diphosphate <=> 2-Methyl-1-hydroxypropyl-ThPP + CO2 (R07599, EC 1.2.4.4). Catalysed by 2-oxoisovalerate dehydrogenase E1 component subunit alpha: BckdhA; 2-oxoisovalerate dehydrogenase E1 component subunit beta: BckdhB.
- 2-Methyl-1-hydroxypropyl-ThPP + Enzyme N6-(lipoyl)lysine <=> [Dihydrolipoyllysine-residue (2-methylpropanoyl)transferase] S-(2-methylpropanoyl)dihydrolipoyllysine + Thiamin diphosphate (R07600, EC 1.2.4.4). Catalysed by 2-oxoisovalerate dehydrogenase E1 component subunit alpha: BckdhA; 2-oxoisovalerate dehydrogenase E1 component subunit beta: BckdhB.
- (S)-3-Methyl-2-oxopentanoic acid + Thiamin diphosphate => 2-Methyl-1-hydroxybutyl-ThPP. (S)-3-Methyl-2-oxopentanoic acid + Thiamin diphosphate <=> 2-Methyl-1-hydroxybutyl-ThPP + CO2 (R07603, EC 1.2.4.4). Catalysed by 2-oxoisovalerate dehydrogenase E1 component subunit alpha: BckdhA; 2-oxoisovalerate dehydrogenase E1 component subunit beta: BckdhB.
- Enzyme N6-(lipoyl)lysine + 2-Methyl-1-hydroxybutyl-ThPP => [Dihydrolipoyllysine-residue (2-methylpropanoyl)transferase] S-(2-methylbutanoyl)dihydrolipoyllysine + Thiamin diphosphate. 2-Methyl-1-hydroxybutyl-ThPP + Enzyme N6-(lipoyl)lysine <=> [Dihydrolipoyllysine-residue (2-methylpropanoyl)transferase] S-(2-methylbutanoyl)dihydrolipoyllysine + Thiamin diphosphate (R07604, EC 1.2.4.4). Catalysed by 2-oxoisovalerate dehydrogenase E1 component subunit alpha: BckdhA; 2-oxoisovalerate dehydrogenase E1 component subunit beta: BckdhB.
- [Dihydrolipoyllysine-residue (2-methylpropanoyl)transferase] S-(2-methylbutanoyl)dihydrolipoyllysine => (S)-2-Methylbutanoyl-CoA + Enzyme N6-(dihydrolipoyl)lysine. (S)-2-Methylbutanoyl-CoA + Enzyme N6-(dihydrolipoyl)lysine <=> CoA + [Dihydrolipoyllysine-residue (2-methylpropanoyl)transferase] S-(2-methylbutanoyl)dihydrolipoyllysine (R03174, EC 2.3.1.168). Catalysed by 2-oxoisovalerate dehydrogenase E2 component (dihydrolipoyl transacylase): Dbct.
- (S)-2-Methylbutanoyl-CoA => 2-Methylbut-2-enoyl-CoA. (S)-2-Methylbutanoyl-CoA + Acceptor <=> 2-Methylbut-2-enoyl-CoA + Reduced acceptor (R03172, EC 1.3.8.1, 1.3.8.5, 1.3.8.7). Catalysed by butyryl-CoA dehydrogenase: 100166852, Arc42 (100168685); acyl-CoA dehydrogenase: Mcad; short-chain 2-methylacyl-CoA dehydrogenase: 100161123.
- 2-Methylbut-2-enoyl-CoA => (2S,3S)-3-Hydroxy-2-methylbutanoyl-CoA. (2S,3S)-3-Hydroxy-2-methylbutanoyl-CoA <=> 2-Methylbut-2-enoyl-CoA + H2O (R04204, EC 4.2.1.17). Catalysed by enoyl-CoA hydratase: Echs1 (100159954); enoyl-CoA hydratase / long-chain 3-hydroxyacyl-CoA dehydrogenase: Mtpalpha (100165657).
- (2S,3S)-3-Hydroxy-2-methylbutanoyl-CoA <=> 2-Methylacetoacetyl-CoA. (2S,3S)-3-Hydroxy-2-methylbutanoyl-CoA + NAD+ <=> 2-Methylacetoacetyl-CoA + NADH + H+ (R04203, EC 1.1.1.178, 1.1.1.35). Catalysed by 3-hydroxyacyl-CoA dehydrogenase: Hadh (100169569); 3-hydroxyacyl-CoA dehydrogenase / 3-hydroxy-2-methylbutyryl-CoA dehydrogenase: scu (100164493).
- 2-Methylacetoacetyl-CoA => Propanoyl-CoA + Acetyl-CoA. Propanoyl-CoA + Acetyl-CoA <=> CoA + 2-Methylacetoacetyl-CoA (R00927, EC 2.3.1.16). Catalysed by acetyl-CoA acyltransferase 2: yip2 (100167180); acetyl-CoA acyltransferase: Mtpbeta (100167580).
- Acetyl-CoA <=> Acetoacetyl-CoA. 2 Acetyl-CoA <=> CoA + Acetoacetyl-CoA (R00238, EC 2.3.1.16, 2.3.1.9). Catalysed by acetyl-CoA C-acetyltransferase: 100161259, Acat1 (100162752), 100162815, 100164451, 100165942; acetyl-CoA acyltransferase 2: yip2; acetyl-CoA acyltransferase: Mtpbeta.
- Acetyl-CoA + Acetoacetyl-CoA => (S)-3-Hydroxy-3-methylglutaryl-CoA. (S)-3-Hydroxy-3-methylglutaryl-CoA + CoA <=> Acetyl-CoA + H2O + Acetoacetyl-CoA (R01978, EC 2.3.3.10). Catalysed by hydroxymethylglutaryl-CoA synthase: 100165154.
- [Dihydrolipoyllysine-residue (2-methylpropanoyl)transferase] S-(2-methylpropanoyl)dihydrolipoyllysine => 2-Methylpropanoyl-CoA + Enzyme N6-(dihydrolipoyl)lysine. 2-Methylpropanoyl-CoA + Enzyme N6-(dihydrolipoyl)lysine <=> CoA + [Dihydrolipoyllysine-residue (2-methylpropanoyl)transferase] S-(2-methylpropanoyl)dihydrolipoyllysine (R02662, EC 2.3.1.168). Catalysed by 2-oxoisovalerate dehydrogenase E2 component (dihydrolipoyl transacylase): Dbct.
- 2-Methylpropanoyl-CoA => 2-Methylprop-2-enoyl-CoA. 2-Methylpropanoyl-CoA + Acceptor <=> 2-Methylprop-2-enoyl-CoA + Reduced acceptor (R02661, EC 1.3.8.1, 1.3.8.5, 1.3.8.7). Catalysed by butyryl-CoA dehydrogenase: 100166852, Arc42; acyl-CoA dehydrogenase: Mcad; short-chain 2-methylacyl-CoA dehydrogenase: 100161123.
- 2-Methylprop-2-enoyl-CoA => (S)-3-Hydroxyisobutyryl-CoA. 2-Methylprop-2-enoyl-CoA + H2O <=> (S)-3-Hydroxyisobutyryl-CoA (R04224, EC 4.2.1.17). Catalysed by enoyl-CoA hydratase: Echs1; enoyl-CoA hydratase / long-chain 3-hydroxyacyl-CoA dehydrogenase: Mtpalpha.
- (S)-3-Hydroxyisobutyryl-CoA => (S)-3-Hydroxyisobutyrate. (S)-3-Hydroxyisobutyryl-CoA + H2O <=> CoA + (S)-3-Hydroxyisobutyrate (R05064, EC 3.1.2.4). Catalysed by 3-hydroxyisobutyryl-CoA hydrolase: Hibch (100165582).
- (S)-3-Hydroxyisobutyrate <=> (S)-Methylmalonate semialdehyde. (S)-3-Hydroxyisobutyrate + NAD+ <=> (S)-Methylmalonate semialdehyde + NADH + H+ (R05066, EC 1.1.1.31). Catalysed by 3-hydroxyisobutyrate dehydrogenase: Hibadh (100169095).
- (S)-Methylmalonate semialdehyde => Methylmalonate. (S)-Methylmalonate semialdehyde + NAD+ + H2O <=> Methylmalonate + NADH + H+ (R03869, EC 1.2.1.3). Catalysed by aldehyde dehydrogenase (NAD+): 100162800, 100164885, Aldh-III (100168209), Aldh (100169093), 100572734; aldehyde dehydrogenase family 7 member A1: Aldh7A1 (100159019).
- Methylmalonate => (R)-Methylmalonyl-CoA. Methylmalonate + CoA + ATP <=> (R)-Methylmalonyl-CoA + AMP + Diphosphate (R03383, EC 6.2.1.-). Catalysed by malonyl-CoA/methylmalonyl-CoA synthetase: Acsf3 (100168625).
- 3-Methylcrotonyl-CoA <=> 3-Hydroxyisovaleryl-CoA. 3-Hydroxyisovaleryl-CoA <=> 3-Methylcrotonyl-CoA + H2O (R04137, EC 4.2.1.17). Catalysed by enoyl-CoA hydratase: Echs1; enoyl-CoA hydratase / long-chain 3-hydroxyacyl-CoA dehydrogenase: Mtpalpha.
- Acetoacetate <=> Acetoacetyl-CoA. Succinyl-CoA + Acetoacetate <=> Succinate + Acetoacetyl-CoA (R00410, EC 2.8.3.5). Catalysed by 3-oxoacid CoA-transferase: SCOT (100159806).
- L-Valine <=> 3-Methyl-2-oxobutanoic acid. L-Valine + 2-Oxoglutarate <=> 3-Methyl-2-oxobutanoic acid + L-Glutamate (R01214, EC 2.6.1.42). Catalysed by branched-chain amino acid aminotransferase: Bcat.
- (R)-3-Amino-2-methylpropanoate <=> 2-Methyl-3-oxopropanoate. (R)-3-Amino-2-methylpropanoate + Pyruvate <=> 2-Methyl-3-oxopropanoate + L-Alanine (R02050, EC 2.6.1.40). Catalysed by alanine-glyoxylate transaminase / (R)-3-amino-2-methylpropionate-pyruvate transaminase: 100163196.
- 2-Methyl-3-oxopropanoate => Propanoyl-CoA. 2-Methyl-3-oxopropanoate + CoA + NAD+ <=> Propanoyl-CoA + CO2 + NADH + H+ (R00922, EC 1.2.1.27). Catalysed by malonate-semialdehyde dehydrogenase (acetylating) / methylmalonate-semialdehyde dehydrogenase: 100168589.
- L-Isoleucine <=> (S)-3-Methyl-2-oxopentanoic acid. L-Isoleucine + 2-Oxoglutarate <=> (S)-3-Methyl-2-oxopentanoic acid + L-Glutamate (R02199, EC 2.6.1.42). Catalysed by branched-chain amino acid aminotransferase: Bcat.
- L-3-Aminoisobutanoate <=> (S)-Methylmalonate semialdehyde. L-3-Aminoisobutanoate + 2-Oxoglutarate <=> (S)-Methylmalonate semialdehyde + L-Glutamate (R04188, EC 2.6.1.22). Catalysed by 4-aminobutyrate aminotransferase / (S)-3-amino-2-methylpropionate transaminase: Gabat (100164587).

[Modules complete in this genome]
- Leucine degradation, leucine => acetoacetate + acetyl-CoA (M00036)
